Peptidoglycan biosynthesis - Brucella pinnipedialis B2/94
KEGG pathway bpp00550
Organism: Brucella pinnipedialis B2/94 (Prokaryotes > Bacteria > Alphaproteobacteria > Brucella)
Projected from a reference pathway through KEGG orthologs, so not all of it need apply to this organism.
Class: Metabolism > Glycan biosynthesis and metabolism

Reactions:
UDP-N-acetyl-alpha-D-glucosamine => UDP-N-acetyl-3-(1-carboxyvinyl)-D-glucosamine. Phosphoenolpyruvate + UDP-N-acetyl-alpha-D-glucosamine <=> UDP-N-acetyl-3-(1-carboxyvinyl)-D-glucosamine + Orthophosphate (R00660, EC 2.5.1.7). Catalysed by UDP-N-acetylglucosamine 1-carboxyvinyltransferase: murA (BPI_I286).
UDP-N-acetyl-3-(1-carboxyvinyl)-D-glucosamine => UDP-N-acetylmuramate. UDP-N-acetylmuramate + NAD+ <=> UDP-N-acetyl-3-(1-carboxyvinyl)-D-glucosamine + NADH + H+ (R03191, EC 1.3.1.98). Catalysed by UDP-N-acetylmuramate dehydrogenase: murB (BPI_I1481).
UDP-N-acetylmuramate => UDP-N-acetylmuramoyl-L-alanine. ATP + UDP-N-acetylmuramate + L-Alanine <=> ADP + Orthophosphate + UDP-N-acetylmuramoyl-L-alanine (R03193, EC 6.3.2.8). Catalysed by UDP-N-acetylmuramate--alanine ligase: murC (BPI_I1482).
UDP-N-acetylmuramoyl-L-alanine => UDP-N-acetylmuramoyl-L-alanyl-D-glutamate. ATP + UDP-N-acetylmuramoyl-L-alanine + D-Glutamate <=> ADP + Orthophosphate + UDP-N-acetylmuramoyl-L-alanyl-D-glutamate (R02783, EC 6.3.2.9). Catalysed by UDP-N-acetylmuramoylalanine--D-glutamate ligase: murD (BPI_I1485).
UDP-N-acetylmuramoyl-L-alanyl-gamma-D-glutamyl-L-lysine + D-Alanyl-D-alanine => UDPMurNAc(oyl-L-Ala-D-gamma-Glu-L-Lys-D-Ala-D-Ala). ATP + UDP-N-acetylmuramoyl-L-alanyl-gamma-D-glutamyl-L-lysine + D-Alanyl-D-alanine <=> ADP + Orthophosphate + UDPMurNAc(oyl-L-Ala-D-gamma-Glu-L-Lys-D-Ala-D-Ala) (R04573, EC 6.3.2.10). Catalysed by UDP-N-acetylmuramoyl-tripeptide--D-alanyl-D-alanine ligase: murF (BPI_I1487).
UDPMurNAc(oyl-L-Ala-D-gamma-Glu-L-Lys-D-Ala-D-Ala) + di-trans,poly-cis-Undecaprenyl phosphate => MurAc(oyl-L-Ala-D-gamma-Glu-L-Lys-D-Ala-D-Ala)-diphospho-undecaprenol. UDPMurNAc(oyl-L-Ala-D-gamma-Glu-L-Lys-D-Ala-D-Ala) + di-trans,poly-cis-Undecaprenyl phosphate <=> UMP + MurAc(oyl-L-Ala-D-gamma-Glu-L-Lys-D-Ala-D-Ala)-diphospho-undecaprenol (R05629, EC 2.7.8.13). Catalysed by phospho-N-acetylmuramoyl-pentapeptide-transferase: mraY (BPI_I1486).
MurAc(oyl-L-Ala-D-gamma-Glu-L-Lys-D-Ala-D-Ala)-diphospho-undecaprenol => Undecaprenyl-diphospho-N-acetylmuramoyl-(N-acetylglucosamine)-L-alanyl-gamma-D-glutamyl-L-lysyl-D-alanyl-D-alanine. MurAc(oyl-L-Ala-D-gamma-Glu-L-Lys-D-Ala-D-Ala)-diphospho-undecaprenol + UDP-N-acetyl-alpha-D-glucosamine <=> Undecaprenyl-diphospho-N-acetylmuramoyl-(N-acetylglucosamine)-L-alanyl-gamma-D-glutamyl-L-lysyl-D-alanyl-D-alanine + UDP (R05662, EC 2.4.1.227). Catalysed by UDP-N-acetylglucosamine--N-acetylmuramyl-(pentapeptide) pyrophosphoryl-undecaprenol N-acetylglucosamine transferase: murG (BPI_I1483).
UDP-N-acetylmuramoyl-L-alanyl-D-glutamate => UDP-N-acetylmuramoyl-L-alanyl-gamma-D-glutamyl-meso-2,6-diaminopimelate. ATP + UDP-N-acetylmuramoyl-L-alanyl-D-glutamate + meso-2,6-Diaminoheptanedioate <=> ADP + Orthophosphate + UDP-N-acetylmuramoyl-L-alanyl-gamma-D-glutamyl-meso-2,6-diaminopimelate (R02788, EC 6.3.2.13). Catalysed by UDP-N-acetylmuramoyl-L-alanyl-D-glutamate--2,6-diaminopimelate ligase: murE (BPI_I1488).
UDP-N-acetylmuramoyl-L-alanyl-gamma-D-glutamyl-meso-2,6-diaminopimelate + D-Alanyl-D-alanine => UDP-N-acetylmuramoyl-L-alanyl-D-glutamyl-6-carboxy-L-lysyl-D-alanyl-D-alanine. ATP + UDP-N-acetylmuramoyl-L-alanyl-gamma-D-glutamyl-meso-2,6-diaminopimelate + D-Alanyl-D-alanine <=> ADP + Orthophosphate + UDP-N-acetylmuramoyl-L-alanyl-D-glutamyl-6-carboxy-L-lysyl-D-alanyl-D-alanine (R04617, EC 6.3.2.10). Catalysed by UDP-N-acetylmuramoyl-tripeptide--D-alanyl-D-alanine ligase: murF.
UDP-N-acetylmuramoyl-L-alanyl-D-glutamyl-6-carboxy-L-lysyl-D-alanyl-D-alanine + di-trans,poly-cis-Undecaprenyl phosphate => Undecaprenyl-diphospho-N-acetylmuramoyl-L-alanyl-D-glutamyl-meso-2,6-diaminopimeloyl-D-alanyl-D-alanine. UDP-N-acetylmuramoyl-L-alanyl-D-glutamyl-6-carboxy-L-lysyl-D-alanyl-D-alanine + di-trans,poly-cis-Undecaprenyl phosphate <=> UMP + Undecaprenyl-diphospho-N-acetylmuramoyl-L-alanyl-D-glutamyl-meso-2,6-diaminopimeloyl-D-alanyl-D-alanine (R05630, EC 2.7.8.13). Catalysed by phospho-N-acetylmuramoyl-pentapeptide-transferase: mraY.
Undecaprenyl-diphospho-N-acetylmuramoyl-L-alanyl-D-glutamyl-meso-2,6-diaminopimeloyl-D-alanyl-D-alanine => Undecaprenyl-diphospho-N-acetylmuramoyl-(N-acetylglucosamine)-L-alanyl-D-glutamyl-meso-2,6-diaminopimeloyl-D-alanyl-D-alanine. Undecaprenyl-diphospho-N-acetylmuramoyl-L-alanyl-D-glutamyl-meso-2,6-diaminopimeloyl-D-alanyl-D-alanine + UDP-N-acetyl-alpha-D-glucosamine <=> Undecaprenyl-diphospho-N-acetylmuramoyl-(N-acetylglucosamine)-L-alanyl-D-glutamyl-meso-2,6-diaminopimeloyl-D-alanyl-D-alanine + UDP (R05032, EC 2.4.1.227). Catalysed by UDP-N-acetylglucosamine--N-acetylmuramyl-(pentapeptide) pyrophosphoryl-undecaprenol N-acetylglucosamine transferase: murG.
UDP-N-acetyl-3-(1-carboxyvinyl)-D-glucosamine => UDP-N-acetylmuramate. UDP-N-acetylmuramate + NADP+ <=> UDP-N-acetyl-3-(1-carboxyvinyl)-D-glucosamine + NADPH + H+ (R03192, EC 1.3.1.98). Catalysed by UDP-N-acetylmuramate dehydrogenase: murB.
D-Alanine <=> D-Alanyl-D-alanine. ATP + 2 D-Alanine <=> ADP + Orthophosphate + D-Alanyl-D-alanine (R01150, EC 6.3.2.4). Catalysed by D-alanine-D-alanine ligase: ddlA (BPI_I1321), ddl (BPI_I1480).
trans,trans-Farnesyl diphosphate => di-trans,poly-cis-Undecaprenyl diphosphate. trans,trans-Farnesyl diphosphate + 8 Isopentenyl diphosphate <=> di-trans,poly-cis-Undecaprenyl diphosphate + 8 Diphosphate (R06447, EC 2.5.1.31). Catalysed by undecaprenyl diphosphate synthase: uppS (BPI_I1204).
di-trans,poly-cis-Undecaprenyl diphosphate => di-trans,poly-cis-Undecaprenyl phosphate. di-trans,poly-cis-Undecaprenyl diphosphate + H2O <=> di-trans,poly-cis-Undecaprenyl phosphate + Orthophosphate (R05627, EC 3.6.1.27). Catalysed by undecaprenyl-diphosphatase: uppP (BPI_II1098).

Other genes on the map:
mtgA (BPI_I1834): monofunctional biosynthetic peptidoglycan transglycosylase [K03814; EC 2.4.99.28]
BPI_I118: 1A family penicillin-binding protein [K05366; EC 2.4.99.28, 3.4.16.4]
BPI_I620: 1A family penicillin-binding protein [K05366; EC 2.4.99.28, 3.4.16.4]
BPI_I956: penicillin-binding protein, 1A family [K05366; EC 2.4.99.28, 3.4.16.4]
ftsW (BPI_I1484): cell division protein FtsW [K03588; EC 2.4.99.28]
ftsI (BPI_I1489): cell division protein/penicillin-binding protein [K03587; EC 3.4.16.4]
BPI_I1030: serine-type D-Ala-D-Ala carboxypeptidase [K07258; EC 3.4.16.4]
